Elizabethkingia anophelis CSID_3015183681
=========================================

Carbohydrate-active enzymes of this genome, by CAZy family (locus or protein name [GenBank protein]).
Taxonomy ID: 1117645
Lineage: cellular organisms; Bacteria; Pseudomonadati; FCB group; Bacteroidota/Chlorobiota group; Bacteroidota; Flavobacteriia; Flavobacteriales; Weeksellaceae; Elizabethkingia
Glycoside Hydrolases (GH) in 65 proteins; GlycosylTransferases (GT) in 39 proteins; Polysaccharide Lyases (PL) in 3 proteins; Carbohydrate Esterases (CE) in 3 proteins; Carbohydrate-Binding Modules (CBM) in 10 proteins

GH1 (1): A2T59_07605 [AMX54725.1]
GH2 (4): A2T59_11590 [AMX55436.1]; A2T59_00925 [AMX53489.1]; A2T59_06945 [AMX54602.1]; A2T59_10950 [AMX55322.1]
GH3 (5): A2T59_12095 [AMX55529.1]; A2T59_07740 [AMX54750.1]; A2T59_10710 [AMX55277.1]; A2T59_10030 [AMX55156.1]; A2T59_00500 [AMX53411.1]
GH5+CBM6 (1): A2T59_05995 [AMX54434.1]
GH13 (2): A2T59_11025 [AMX55337.1]; A2T59_01045 [AMX53508.1]
GH16 (1): A2T59_02595 [AMX53801.1]
GH18 (5): A2T59_09105 [AMX54989.1]; A2T59_02090 [AMX53709.1]; A2T59_10965 [AMX55325.1]; A2T59_16680 [AMX56380.1]; A2T59_16685 [AMX56381.1]
GH18+CE4+GT2 (1): A2T59_05790 [AMX54397.1]
GH19 (1): A2T59_16515 [AMX56347.1]
GH20 (4): A2T59_03025 [AMX53883.1]; A2T59_14640 [AMX55999.1]; A2T59_00865 [AMX53478.1]; A2T59_06155 [AMX54460.1]
GH23 (1): A2T59_02455 [AMX53774.1]
GH25 (1): A2T59_16165 [AMX56283.1]
GH27 (1): A2T59_02125 [AMX56620.1]
GH29 (6): A2T59_10225 [AMX55192.1]; A2T59_07745 [AMX54751.1]; A2T59_04610 [AMX54173.1]; A2T59_13300 [AMX55748.1]; A2T59_06940 [AMX54601.1]; A2T59_00935 [AMX53491.1]
GH29+CBM32 (1): A2T59_07855 [AMX54772.1]
GH30 (1): A2T59_12100 [AMX55530.1]
GH31+CBM32 (1): A2T59_03885 [AMX54044.1]
GH35 (1): A2T59_11415 [AMX55401.1]
GH36 (1): A2T59_02160 [AMX53722.1]
GH37 (1): A2T59_06520 [AMX54523.1]
GH43+CBM32 (1): A2T59_04155 [AMX54093.1]
GH63 (1): A2T59_03750 [AMX54019.1]
GH65 (1): A2T59_06580 [AMX54534.1]
GH73 (1): A2T59_06895 [AMX54593.1]
GH73+CBM50+CBM50 (1): A2T59_16420 [AMX56332.1]
GH88 (1): A2T59_02180 [AMX53726.1]
GH89 (1): A2T59_10645 [AMX55265.1]
GH92 (3): A2T59_03580 [AMX53987.1]; A2T59_15395 [AMX56139.1]; A2T59_10660 (fragment) [AMX56725.1]
GH95 (2): A2T59_10920 [AMX55316.1]; A2T59_16830 [AMX56410.1]
GH97 (2): A2T59_03755 [AMX54020.1]; A2T59_11950 [AMX55503.1]
GH109 (1): A2T59_06750 [AMX54566.1]
GH123 (1): A2T59_00850 [AMX53475.1]
GH125 (1): A2T59_03620 [AMX53994.1]
GH130 (2): A2T59_04875 [AMX54223.1]; A2T59_05300 [AMX54304.1]
GH144 (1): A2T59_10035 [AMX55157.1]
GH154 (1): A2T59_01140 [AMX53526.1]
GH171 (1): A2T59_00080 [AMX53337.1]
GHnc (1): A2T59_11290 [AMX55379.1]
GT1 (1): A2T59_15080 [AMX56763.1]
GT2 (14): A2T59_14225 [AMX55922.1]; A2T59_14700 [AMX56011.1]; A2T59_14660 [AMX56003.1]; A2T59_07480 [AMX54700.1]; A2T59_06990 [AMX54611.1]; A2T59_03680 [AMX54006.1]; A2T59_08395 [AMX54867.1]; A2T59_14685 [AMX56008.1]; A2T59_04365 [AMX54126.1]; A2T59_09925 [AMX55138.1]; A2T59_09895 [AMX55132.1]; A2T59_09910 [AMX55135.1]; A2T59_09905 [AMX55134.1]; A2T59_02150 [AMX53720.1]
GT4 (8): A2T59_14690 [AMX56009.1]; A2T59_09765 [AMX55110.1]; A2T59_04375 [AMX54128.1]; A2T59_09885 [AMX55130.1]; A2T59_09880 [AMX55129.1]; A2T59_06825 [AMX54579.1]; A2T59_10715 [AMX55278.1]; A2T59_09875 [AMX56716.1]
GT5 (2): A2T59_03635 [AMX53997.1]; A2T59_09615 (fragment) [AMX55084.1]
GT8 (1): A2T59_09915 [AMX55136.1]
GT19 (1): A2T59_14945 [AMX56058.1]
GT28 (1): A2T59_13695 [AMX55824.1]
GT30 (1): A2T59_14805 [AMX56032.1]
GT32 (2): A2T59_08615 [AMX54907.1]; A2T59_16215 [AMX56293.1]
GT35 (1): A2T59_00830 [AMX53471.1]
GT51 (2): A2T59_12735 [AMX55643.1]; A2T59_07250 [AMX54661.1]
GT119 (2): A2T59_13100 [AMX55710.1]; A2T59_13690 [AMX55823.1]
GT129 (1): A2T59_09890 [AMX55131.1]
GTnc (1): A2T59_09340 [AMX55035.1]
PL8 (2): A2T59_09190 [AMX55005.1]; A2T59_09195 [AMX55006.1]
PL35 (1): A2T59_09175 [AMX55002.1]
CE11 (1): A2T59_08035 [AMX54807.1]
CE14 (1): A2T59_14855 [AMX56042.1]
CBM13 (1): A2T59_03295 [AMX53932.1]
CBM20+CBM20+GH77 (1): A2T59_15070 [AMX56083.1]
CBM32 (1): A2T59_02930 [AMX53865.1]
CBM48+GH13 (1): A2T59_03630 [AMX53996.1]
CBM50+CBM50+CBM50+CBM50 (1): A2T59_11845 [AMX55484.1]